Dimethylallyl diphosphate biosynthesis in Actinomadura logoneensis

Class: Isoprenoid biosynthesis. Proteins placed by automatic annotation (unreviewed entries).

Sub-pathway: dimethylallyl diphosphate from (2E)-4-hydroxy-3-methylbutenyl diphosphate
Step 1 of 1: 4-hydroxy-3-methylbut-2-enyl diphosphate reductase (EC 1.17.7.4). Genes: ispH (DZF91_17610, A0A372JK13)
  isopentenyl diphosphate + 2 oxidized [2Fe-2S]-[ferredoxin] + H2O = (2E)-4-hydroxy-3-methylbut-2-enyl diphosphate + 2 reduced [2Fe-2S]-[ferredoxin] + 2 H(+) [RHEA:24488]
  dimethylallyl diphosphate + 2 oxidized [2Fe-2S]-[ferredoxin] + H2O = (2E)-4-hydroxy-3-methylbut-2-enyl diphosphate + 2 reduced [2Fe-2S]-[ferredoxin] + 2 H(+) [RHEA:24825]

Sub-pathway: dimethylallyl diphosphate from isopentenyl diphosphate
Step 1 of 1: isopentenyl-diphosphate Delta-isomerase (EC 5.3.3.2). Genes: idi (DZF91_34880, A0A372JAQ7)
  isopentenyl diphosphate = dimethylallyl diphosphate [RHEA:23284]
